MapMan bin: Protein homeostasis > ubiquitin-proteasome system > ubiquitin-fold protein deconjugation > ubiquitin deconjugation > OTU deubiquitinase activities > deubiquitinase (OTU2)
Species: Olea europaea
Database: MapMan bin assignment (PLAZA 5.0)
Identifier: 19.2.3.1.2.2
Parent bin: Protein homeostasis > ubiquitin-proteasome system > ubiquitin-fold protein deconjugation > ubiquitin deconjugation > OTU deubiquitinase activities

Genes assigned to this bin (2):
- Oeu062696.2
- Oeu005532.1
